Organism: Pseudoruegeria aquimaris. Proteins placed by automatic annotation (unreviewed entries).

Member: D-alanine--D-alanine ligase (EC 6.3.2.4). Genes: ddlB (PSA7680_01131, A0A1Y5RVK8)
  2 D-alanine + ATP = D-alanyl-D-alanine + ADP + phosphate + H(+) [RHEA:11224]
Member: UDP-N-acetylmuramate dehydrogenase (EC 1.3.1.98). Genes: murB (PSA7680_01132, A0A1Y5RX07)
  UDP-N-acetyl-alpha-D-muramate + NADP(+) = UDP-N-acetyl-3-O-(1-carboxyvinyl)-alpha-D-glucosamine + NADPH + H(+) [RHEA:12248]
Member: glutamate racemase (EC 5.1.1.3). Genes: murI (PSA7680_00275, A0A1Y5RF64)
  L-glutamate = D-glutamate [RHEA:12813]
Member: UDP-N-acetylmuramoyl-L-alanine--D-glutamate ligase (EC 6.3.2.9). Genes: murD (PSA7680_01139, A0A1Y5RVM0)
  UDP-N-acetyl-alpha-D-muramoyl-L-alanine + D-glutamate + ATP = UDP-N-acetyl-alpha-D-muramoyl-L-alanyl-D-glutamate + ADP + phosphate + H(+) [RHEA:16429]
Member: UDP-N-acetylglucosamine 1-carboxyvinyltransferase (EC 2.5.1.7). Genes: murA (PSA7680_02730, A0A1Y5T2E2)
  phosphoenolpyruvate + UDP-N-acetyl-alpha-D-glucosamine = UDP-N-acetyl-3-O-(1-carboxyvinyl)-alpha-D-glucosamine + phosphate [RHEA:18681]
Member: UDP-N-acetylmuramate--L-alanine ligase (EC 6.3.2.8). Genes: murC (PSA7680_01136, A0A1Y5RZI7)
  UDP-N-acetyl-alpha-D-muramate + L-alanine + ATP = UDP-N-acetyl-alpha-D-muramoyl-L-alanine + ADP + phosphate + H(+) [RHEA:23372]
Member: UDP-N-acetylmuramoyl-L-alanyl-D-glutamate--2,6-diaminopimelate ligase (EC 6.3.2.13). Genes: murE (PSA7680_01142, A0A1Y5RVL6)
  UDP-N-acetyl-alpha-D-muramoyl-L-alanyl-D-glutamate + meso-2,6-diaminopimelate + ATP = UDP-N-acetyl-alpha-D-muramoyl-L-alanyl-gamma-D-glutamyl-meso-2,6-diaminopimelate + ADP + phosphate + H(+) [RHEA:23676]
Member: peptidoglycan glycosyltransferase (EC 2.4.99.28). Genes: mrcA (PSA7680_00142, A0A1Y5R8B1), mrdB (PSA7680_00420, A0A1Y5REU6), pbpF (PSA7680_01327, A0A1Y5S039), pbpG_1 (PSA7680_03233, A0A1Y5TDJ6), pbpG_2 (PSA7680_03436, A0A1Y5TIT1)
  [GlcNAc-(1->4)-Mur2Ac(oyl-L-Ala-gamma-D-Glu-L-Lys-D-Ala-D-Ala)](n)-di-trans,octa-cis-undecaprenyl diphosphate + beta-D-GlcNAc-(1->4)-Mur2Ac(oyl-L-Ala-gamma-D-Glu-L-Lys-D-Ala-D-Ala)-di-trans,octa-cis-undecaprenyl diphosphate = [GlcNAc-(1->4)-Mur2Ac(oyl-L-Ala-gamma-D-Glu-L-Lys-D-Ala-D-Ala)](n+1)-di-trans,octa-cis-undecaprenyl diphosphate + di-trans,octa-cis-undecaprenyl diphosphate + H(+) [RHEA:23708]
Member: UDP-N-acetylmuramoyl-tripeptide--D-alanyl-D-alanine ligase (EC 6.3.2.10). Genes: murF (PSA7680_01141, A0A1Y5RVU6)
  D-alanyl-D-alanine + UDP-N-acetyl-alpha-D-muramoyl-L-alanyl-gamma-D-glutamyl-meso-2,6-diaminopimelate + ATP = UDP-N-acetyl-alpha-D-muramoyl-L-alanyl-gamma-D-glutamyl-meso-2,6-diaminopimeloyl-D-alanyl-D-alanine + ADP + phosphate + H(+) [RHEA:28374]
Member: phospho-N-acetylmuramoyl-pentapeptide-transferase (EC 2.7.8.13). Genes: mraY (PSA7680_01140, A0A1Y5RZM0)
  UDP-N-acetyl-alpha-D-muramoyl-L-alanyl-gamma-D-glutamyl-meso-2,6-diaminopimeloyl-D-alanyl-D-alanine + di-trans,octa-cis-undecaprenyl phosphate = di-trans,octa-cis-undecaprenyl diphospho-N-acetyl-alpha-D-muramoyl-L-alanyl-D-glutamyl-meso-2,6-diaminopimeloyl-D-alanyl-D-alanine + UMP [RHEA:28386]
Member: undecaprenyldiphospho-muramoylpentapeptide beta-N-acetylglucosaminyltransferase (EC 2.4.1.227). Genes: murG (PSA7680_01137, A0A1Y5RVE5)
  di-trans,octa-cis-undecaprenyl diphospho-N-acetyl-alpha-D-muramoyl-L-alanyl-D-glutamyl-meso-2,6-diaminopimeloyl-D-alanyl-D-alanine + UDP-N-acetyl-alpha-D-glucosamine = di-trans,octa-cis-undecaprenyl diphospho-[N-acetyl-alpha-D-glucosaminyl-(1->4)]-N-acetyl-alpha-D-muramoyl-L-alanyl-D-glutamyl-meso-2,6-diaminopimeloyl-D-alanyl-D-alanine + UDP + H(+) [RHEA:31227]
Other members. Genes: PSA7680_00060 (A0A1Y5R845), ynhG_1 (PSA7680_00289, A0A1Y5RDI3), PSA7680_00470 (A0A1Y5RFW8), erfK_1 (PSA7680_00469, A0A1Y5RJZ5), PSA7680_01056 (A0A1Y5RT90), erfK_2 (PSA7680_01058, A0A1Y5RTU0), dacC (PSA7680_01502, A0A1Y5S2Y4), PSA7680_01692 (A0A1Y5S9U2), erfK_3 (PSA7680_02341, A0A1Y5SQE0), murJ (PSA7680_02336, A0A1Y5ST09), erfK_4 (PSA7680_02850, A0A1Y5T2S4), ynhG_2 (PSA7680_02852, A0A1Y5T837), ynhG_3 (PSA7680_03100, A0A1Y5TAF0), PSA7680_03098 (A0A1Y5TCS6)

Pathway: peptidoglycan biosynthesis (cell wall biogenesis) in Pseudoruegeria aquimaris.
